Organism: Parasedimentitalea huanghaiensis. Proteins placed by automatic annotation (unreviewed entries).

Member: L-rhamnose mutarotase (EC 5.1.3.32). Genes: rhaM (GO984_21460, A0A6L6WS82)
  alpha-L-rhamnose = beta-L-rhamnose [RHEA:25584]

Pathway: L-rhamnose metabolism (carbohydrate metabolism) in Parasedimentitalea huanghaiensis.
